Gluconeogenesis in Candidatus Electrothrix communis

Genome GCA_030644725.1 (Thermodesulfobacteriota); 3 of 6 orthologous groups present.

- PpsA, Phosphoenolpyruvate synthase/pyruvate phosphate dikinase (COG0574; EC 2.7.9.1;EC 2.7.9.2): QTN59_03825 (WLE97964.1, 974 aa), QTN59_08270 (WLE98823.1, 814 aa), QTN59_09325 (WLE99023.1, 886 aa), QTN59_17080 (WLE96382.1, 888 aa), QTN59_20605 (WLE97064.1, 1275 aa), QTN59_20610 (WLE97065.1, 137 aa)
  pyruvate + phosphate + ATP = phosphoenolpyruvate + AMP + diphosphate + H(+); pyruvate + ATP + H2O = phosphoenolpyruvate + AMP + phosphate + 2 H(+)
- PckG, Phosphoenolpyruvate carboxykinase, GTP-dependent (COG1274; EC 4.1.1.32): QTN59_16660 (WLE96303.1, 663 aa)
  oxaloacetate + GTP = phosphoenolpyruvate + GDP + CO2
- Fbp, Fructose-1,6-bisphosphatase (COG0158; EC 3.1.3.11): QTN59_09685 (WLE99091.1, 339 aa)
  beta-D-fructose 1,6-bisphosphate + H2O = beta-D-fructose 6-phosphate + phosphate
Not found in this genome: PckA (COG1866), FbpC (COG3855), SuhB (COG0483)
